Organism: Vibrio astriarenae. Proteins placed by automatic annotation (unreviewed entries).

Sub-pathway: UMP from uridine
Step 1 of 1: uridine/cytidine kinase (EC 2.7.1.48). Genes: udk (GT360_10155, A0A7Z2YDZ6)
  cytidine + ATP = CMP + ADP + H(+) [RHEA:24674]
  uridine + ATP = UMP + ADP + H(+) [RHEA:16825]

Sub-pathway: uracil from uridine (phosphorylase route)
Step 1 of 1: uridine phosphorylase (EC 2.4.2.3); pyrimidine-nucleoside phosphorylase (EC 2.4.2.2). Genes: GT360_10175 (A0A7Z2T443)
  uridine + phosphate = alpha-D-ribose 1-phosphate + uracil [RHEA:24388]

Sub-pathway: UMP from uracil
Step 1 of 1: uracil phosphoribosyltransferase (EC 2.4.2.9). Genes: upp (GT360_10735, A0A7Z2YEB1)
  UMP + diphosphate = 5-phospho-alpha-D-ribose 1-diphosphate + uracil [RHEA:13017]

Pathway: UMP biosynthesis via salvage pathway (pyrimidine metabolism) in Vibrio astriarenae.
